Organism: Dialister hominis. Proteins placed by automatic annotation (unreviewed entries).

Sub-pathway: L-leucine from 3-methyl-2-oxobutanoate
Step 2 of 4: 3-isopropylmalate dehydratase (EC 4.2.1.33). Genes: leuD (Dia5BBH33_01450, A0A8D4UTB7), leuC (Dia5BBH33_01440, A0A8D4UTC1)
  (2R,3S)-3-isopropylmalate = (2S)-2-isopropylmalate [RHEA:32287]
Step 3 of 4: 3-isopropylmalate dehydrogenase (EC 1.1.1.85). Genes: leuB (Dia5BBH33_01460, A0A8D4UTB6)
  (2R,3S)-3-isopropylmalate + NAD(+) = 4-methyl-2-oxopentanoate + CO2 + NADH [RHEA:32271]

Pathway: L-leucine biosynthesis (amino-acid biosynthesis) in Dialister hominis.
